Carbohydrate-active enzymes of one genome, by CAZy family (locus or protein name [GenBank protein]).
Glycoside Hydrolases (GH) in 72 proteins; GlycosylTransferases (GT) in 49 proteins; Polysaccharide Lyases (PL) in 8 proteins; Carbohydrate Esterases (CE) in 14 proteins; Carbohydrate-Binding Modules (CBM) in 29 proteins

GH1 (6): AAVC22_11460 [XAP35634.1]; AAVC22_11660 [XAP35672.1]; AAVC22_08555 [XAP39136.1]; AAVC22_06720 [XAP39630.1]; AAVC22_20070 [XAP37200.1]; AAVC22_11540 [XAP35649.1]
GH3 (1): AAVC22_09570 [XAP39318.1]
GH3+CBM92+CBM6 (1): AAVC22_14810 [XAP36258.1]
GH4 (4): AAVC22_06120 (GlvA) [XAP38701.1]; AAVC22_04650 [XAP38442.1]; AAVC22_08815 [XAP39184.1]; AAVC22_12005 (LicH) [XAP35740.1]
GH5 (1): AAVC22_01435 [XAP37848.1]
GH5+CBM3 (1): AAVC22_00330 [XAP39819.1]
GH8 (1): AAVC22_04120 [XAP38346.1]
GH9+CBM3 (1): AAVC22_01445 [XAP37850.1]
GH11 (1): AAVC22_07590 [XAP38966.1]
GH12 (1): AAVC22_15970 [XAP36473.1]
GH13 (4): AAVC22_15985 [XAP36476.1]; AAVC22_07120 [XAP38886.1]; AAVC22_07160 (AmyS) [XAP38894.1]; AAVC22_06415 (TreC) [XAP38755.1]
GH16 (1): AAVC22_17170 [XAP36673.1]
GH18 (2): AAVC22_06475 [XAP38767.1]; AAVC22_08795 [XAP39180.1]
GH18+CBM5 (1): AAVC22_08800 [XAP39181.1]
GH23 (2): AAVC22_04060 [XAP38334.1]; AAVC22_21925 [XAP37537.1]
GH25+CBM50+CBM50 (2): AAVC22_17980 [XAP36825.1]; AAVC22_14550 [XAP36209.1]
GH26 (1): AAVC22_06775 [XAP38823.1]
GH28 (1): AAVC22_14970 [XAP36289.1]
GH30 (1): AAVC22_14620 [XAP36222.1]
GH31 (2): AAVC22_14815 (YicI) [XAP36259.1]; AAVC22_00170 [XAP37628.1]
GH32 (3): AAVC22_13940 [XAP36092.1]; AAVC22_11640 [XAP35668.1]; AAVC22_12355 [XAP35804.1]
GH32+CBM66 (1): AAVC22_18590 [XAP36940.1]
GH33 (1): AAVC22_15025 [XAP36300.1]
GH42 (3): AAVC22_08265 [XAP39081.1]; AAVC22_03380 [XAP38210.1]; AAVC22_11150 [XAP35577.1]
GH43 (3): AAVC22_03830 [XAP39600.1]; AAVC22_17335 [XAP39753.1]; AAVC22_11440 [XAP39685.1]
GH43+CBM6 (1): AAVC22_14615 [XAP36221.1]
GH43+CBM91 (3): AAVC22_18610 (XynB) [XAP36942.1]; AAVC22_06075 [XAP38693.1]; AAVC22_06080 [XAP38694.1]
GH48 (1): AAVC22_01440 [XAP37849.1]
GH51 (1): AAVC22_17375 [XAP36709.1]
GH53 (1): AAVC22_11155 [XAP35578.1]
GH65 (1): AAVC22_07125 [XAP38887.1]
GH68 (1): AAVC22_13945 [XAP36093.1]
GH73 (4): AAVC22_13385 [XAP35994.1]; AAVC22_13345 [XAP35987.1]; AAVC22_17945 [XAP36818.1]; AAVC22_14515 [XAP36202.1]
GH105 (2): AAVC22_03430 [XAP38219.1]; AAVC22_16680 [XAP36585.1]
GH126 (1): AAVC22_11380 [XAP39684.1]
GH171 (1): AAVC22_09575 [XAP39319.1]
GHnc (4): AAVC22_14505 [XAP36200.1]; AAVC22_03580 [XAP38245.1]; AAVC22_09240 [XAP39264.1]; AAVC22_17935 [XAP36816.1]
GT1 (3): AAVC22_06205 [XAP38718.1]; AAVC22_01105 (YjiC) [XAP37791.1]; AAVC22_07855 [XAP39007.1]
GT2 (12): AAVC22_11590 [XAP39687.1]; AAVC22_14030 [XAP36110.1]; AAVC22_13490 [XAP36011.1]; AAVC22_14045 [XAP36113.1]; AAVC22_14055 [XAP36115.1]; AAVC22_11365 [XAP35617.1]; AAVC22_05985 [XAP38677.1]; AAVC22_22160 [XAP37580.1]; AAVC22_06360 [XAP38745.1]; AAVC22_13375 [XAP35992.1]; AAVC22_12370 [XAP35807.1]; AAVC22_11730 [XAP35686.1]
GT4 (13): AAVC22_14035 [XAP36111.1]; AAVC22_21905 [XAP37533.1]; AAVC22_13410 [XAP35998.1]; AAVC22_20965 (BshA) [XAP37367.1]; AAVC22_14025 [XAP36109.1]; AAVC22_13495 [XAP36012.1]; AAVC22_16535 [XAP36557.1]; AAVC22_00095 [XAP37614.1]; AAVC22_13355 [XAP35989.1]; AAVC22_19540 [XAP39779.1]; AAVC22_13465 [XAP36007.1]; AAVC22_13400 (fragment) [XAP35996.1]; AAVC22_13350 [XAP35988.1]
GT4+GT2 (1): AAVC22_06365 [XAP38746.1]
GT5 (1): AAVC22_16360 (GlgA) [XAP36525.1]
GT8 (1): AAVC22_12130 [XAP35762.1]
GT26 (1): AAVC22_13420 [XAP39711.1]
GT28 (3): AAVC22_02140 (MurG) [XAP37979.1]; AAVC22_21245 [XAP37413.1]; AAVC22_16050 [XAP36489.1]
GT35 (1): AAVC22_16365 [XAP36526.1]
GT51 (4): AAVC22_04915 [XAP38490.1]; AAVC22_15850 [XAP36452.1]; AAVC22_21035 [XAP37379.1]; AAVC22_12540 [XAP35839.1]
GT119 (6): AAVC22_02145 (SpovE) [XAP37980.1]; AAVC22_07190 (RodA) [XAP38900.1]; AAVC22_07185 (FtsW) [XAP38899.1]; AAVC22_12305 [XAP35794.1]; AAVC22_12300 [XAP35793.1]; AAVC22_02330 [XAP38015.1]
GT122 (1): AAVC22_14040 [XAP36112.1]
GTnc (1): AAVC22_06370 [XAP38747.1]
PL1 (3): AAVC22_17220 [XAP36683.1]; AAVC22_03275 [XAP38193.1]; AAVC22_11855 [XAP35711.1]
PL3 (1): AAVC22_13775 [XAP39719.1]
PL9 (1): AAVC22_00300 [XAP37648.1]
PL11 (2): AAVC22_03405 [XAP39594.1]; AAVC22_03395 [XAP38213.1]
PL26 (1): AAVC22_03375 [XAP38209.1]
CE4 (6): AAVC22_20625 [XAP37303.1]; AAVC22_09630 (PdaB) [XAP39324.1]; AAVC22_05190 [XAP38543.1]; AAVC22_07165 [XAP38895.1]; AAVC22_06260 (PdaA) [XAP39623.1]; AAVC22_01370 [XAP39568.1]
CE7 (1): AAVC22_08600 [XAP39145.1]
CE8 (1): AAVC22_15045 [XAP36303.1]
CE9 (1): AAVC22_10850 (NagA) [XAP39523.1]
CE12 (4): AAVC22_03400 [XAP38214.1]; AAVC22_11935 [XAP39688.1]; AAVC22_03385 [XAP38211.1]; AAVC22_03420 [XAP38217.1]
CE14 (1): AAVC22_20960 (Bshb1) [XAP39796.1]
CBM34+GH13 (1): AAVC22_07150 [XAP38892.1]
CBM48+GH13 (1): AAVC22_16345 (GlgB) [XAP36522.1]
CBM50 (5): AAVC22_02740 [XAP38094.1]; AAVC22_17700 [XAP36772.1]; AAVC22_03575 [XAP38244.1]; AAVC22_20680 [XAP37314.1]; AAVC22_18130 (SafA) [XAP36852.1]
CBM50+CBM50 (4): AAVC22_05370 [XAP38577.1]; AAVC22_03730 [XAP38274.1]; AAVC22_21875 [XAP37527.1]; AAVC22_20645 [XAP37307.1]
CBM50+CBM50+CBM50+CBM50 (1): AAVC22_21580 [XAP37477.1]
CBM50+CBM50+GH18 (2): AAVC22_10565 [XAP39476.1]; AAVC22_01085 [XAP37787.1]
CBM63 (1): AAVC22_21545 [XAP37470.1]
CBM68+CBM48+GH13 (1): AAVC22_16800 (PulA) [XAP36607.1]

This is Bacillus paralicheniformis FUA2150.